Methylglyoxal degradation in Malassezia globosa CBS 7966

Class: Secondary metabolite metabolism. Proteins placed by automatic annotation (unreviewed entries).

Sub-pathway: (R)-lactate from methylglyoxal
Step 2 of 2: hydroxyacylglutathione hydrolase (EC 3.1.2.6). Genes: MGL_4086 (A8QD18)
  an S-(2-hydroxyacyl)glutathione + H2O = a 2-hydroxy carboxylate + glutathione + H(+) [RHEA:21864]
